Glycine biosynthesis in Mycobacterium palustre

Class: Amino-acid biosynthesis. Proteins placed by automatic annotation (unreviewed entries).

Sub-pathway: glycine from L-serine
Step 1 of 1: glycine hydroxymethyltransferase (EC 2.1.2.1). Genes: glyA (AWC19_04095, A0A1X1ZSP9)
  (6R)-5,10-methylene-5,6,7,8-tetrahydrofolate + glycine + H2O = (6S)-5,6,7,8-tetrahydrofolate + L-serine [RHEA:15481]
